CTP biosynthesis via de novo pathway in Glycomyces buryatensis

Class: Pyrimidine metabolism. Proteins placed by automatic annotation (unreviewed entries).

Sub-pathway: UDP from UMP (UMPK route)
Step 1 of 1: UMP kinase (EC 2.7.4.22). Genes: pyrH (FAB82_01985, A0A4S8QRI1)
  UMP + ATP = UDP + ADP [RHEA:24400]

Sub-pathway: CTP from UDP
Step 2 of 2: CTP synthase (glutamine hydrolyzing) (EC 6.3.4.2). Genes: pyrG (FAB82_11895, A0A4S8QA93)
  UTP + L-glutamine + ATP + H2O = CTP + L-glutamate + ADP + phosphate + 2 H(+) [RHEA:26426]
  UTP + NH4(+) + ATP = CTP + ADP + phosphate + 2 H(+) [RHEA:16597]
  L-glutamine + H2O = L-glutamate + NH4(+) [RHEA:15889]
